Urea degradation in Pseudomonas taeanensis MS-3

Class: Nitrogen metabolism. Proteins placed by automatic annotation (unreviewed entries).

Sub-pathway: CO(2) and NH(3) from urea (urease route)
Step 1 of 1: urease (EC 3.5.1.5). Genes: ureB (TMS3_0106100, A0A0A1YNN3), ureA (TMS3_0106115, A0A0A1YQS0), ureC (TMS3_0106095, A0A0A1YR65)
  urea + 2 H2O + H(+) = hydrogencarbonate + 2 NH4(+) [RHEA:20557]
